Pathway: Folate biosynthesis - Phytohabitans flavus
KEGG pathway pfla00790
Organism: Phytohabitans flavus (Prokaryotes > Bacteria > Actinomycetota > Phytohabitans)
Genes are placed on KEGG's reference pathway by orthology. The organism may not use every step.
Class: Metabolism > Metabolism of cofactors and vitamins

[Tetrahydrofolate biosynthesis, GTP => THF (module M00126, partly present)]
(1) GTP => Formamidopyrimidine nucleoside triphosphate. GTP + H2O <=> Formamidopyrimidine nucleoside triphosphate (R00428, EC 3.5.4.16). Catalysed by GTP cyclohydrolase IA: Pflav_067650.
(2) Formamidopyrimidine nucleoside triphosphate => 2,5-Diaminopyrimidine nucleoside triphosphate. Formamidopyrimidine nucleoside triphosphate + H2O <=> 2,5-Diaminopyrimidine nucleoside triphosphate + Formate (R05046, EC 3.5.4.16). Catalysed by GTP cyclohydrolase IA: Pflav_067650.
(3) 2,5-Diaminopyrimidine nucleoside triphosphate <=> 2,5-Diamino-6-(5'-triphosphoryl-3',4'-trihydroxy-2'-oxopentyl)-amino-4-oxopyrimidine (R05048, EC 3.5.4.16). Catalysed by GTP cyclohydrolase IA: Pflav_067650.
(4) 2,5-Diamino-6-(5'-triphosphoryl-3',4'-trihydroxy-2'-oxopentyl)-amino-4-oxopyrimidine => 7,8-Dihydroneopterin 3'-triphosphate. 7,8-Dihydroneopterin 3'-triphosphate + H2O <=> 2,5-Diamino-6-(5'-triphosphoryl-3',4'-trihydroxy-2'-oxopentyl)-amino-4-oxopyrimidine (R04639, EC 3.5.4.16). Catalysed by GTP cyclohydrolase IA: Pflav_067650.
(5) 7,8-Dihydroneopterin 3'-triphosphate => Dihydroneopterin phosphate. Reaction R04638. No gene is listed for this step.
(6) Dihydroneopterin phosphate => 7,8-Dihydroneopterin. Reaction R04621. No gene is listed for this step.
- Alternative to steps 5-6: 7,8-Dihydroneopterin 3'-triphosphate => 7,8-Dihydroneopterin. 7,8-Dihydroneopterin 3'-triphosphate + 3 H2O <=> 7,8-Dihydroneopterin + 3 Orthophosphate (R04620, EC 3.1.3.1). Catalysed by alkaline phosphatase D: Pflav_054420, Pflav_056470, Pflav_058150, phoD (Pflav_002370).
(7) 7,8-Dihydroneopterin => 6-(Hydroxymethyl)-7,8-dihydropterin. 7,8-Dihydroneopterin <=> Glycolaldehyde + 6-(Hydroxymethyl)-7,8-dihydropterin (R03504, EC 4.1.2.25). Catalysed by 7,8-dihydroneopterin aldolase/epimerase/oxygenase: folB (Pflav_067520).
(8) 6-(Hydroxymethyl)-7,8-dihydropterin => 6-Hydroxymethyl-7,8-dihydropterin diphosphate. ATP + 6-(Hydroxymethyl)-7,8-dihydropterin <=> AMP + 6-Hydroxymethyl-7,8-dihydropterin diphosphate (R03503, EC 2.7.6.3). Catalysed by 2-amino-4-hydroxy-6-hydroxymethyldihydropteridine diphosphokinase: Pflav_067510.
(9) From the product of step 7: 6-(Hydroxymethyl)-7,8-dihydropterin => Dihydropteroate. 6-(Hydroxymethyl)-7,8-dihydropterin + 4-Aminobenzoate <=> Dihydropteroate + H2O (R03066, EC 2.5.1.15). Catalysed by dihydropteroate synthase: Pflav_065300, folP (Pflav_067530).
(10) From the product of step 8: 6-Hydroxymethyl-7,8-dihydropterin diphosphate => Dihydropteroate. 6-Hydroxymethyl-7,8-dihydropterin diphosphate + 4-Aminobenzoate <=> Diphosphate + Dihydropteroate (R03067, EC 2.5.1.15). Catalysed by dihydropteroate synthase: Pflav_065300, folP.
(11) Dihydropteroate => Dihydrofolate. ATP + Dihydropteroate + L-Glutamate <=> ADP + Orthophosphate + Dihydrofolate (R02237, EC 6.3.2.12, 6.3.2.17). Catalysed by dihydrofolate synthase / folylpolyglutamate synthase: Pflav_058190.
(12) Dihydrofolate <=> Tetrahydrofolate. Reaction R00936 or R00939. No gene is listed for this step.

[Molybdenum cofactor biosynthesis, GTP => molybdenum cofactor (module M00880, partly present)]
(1) GTP => (8S)-3',8-Cyclo-7,8-dihydroguanosine 5'-triphosphate. GTP + S-Adenosyl-L-methionine + Reduced acceptor <=> (8S)-3',8-Cyclo-7,8-dihydroguanosine 5'-triphosphate + 5'-Deoxyadenosine + L-Methionine + Acceptor (R09394, EC 4.1.99.22). Catalysed by GTP 3',8-cyclase: moaA (Pflav_070540).
(2) (8S)-3',8-Cyclo-7,8-dihydroguanosine 5'-triphosphate => Precursor Z. (8S)-3',8-Cyclo-7,8-dihydroguanosine 5'-triphosphate + H2O <=> Precursor Z + Diphosphate (R11372, EC 4.6.1.17). Catalysed by cyclic pyranopterin monophosphate synthase: moaC (Pflav_070440).
(3) Precursor Z => Molybdopterin. Precursor Z + 2 Thiocarboxy-[sulfur-carrier protein] <=> Molybdopterin + 2 Sulfur-carrier protein (R09395, EC 2.8.1.12). Catalysed by molybdopterin synthase catalytic subunit: moaE (Pflav_070470).
(4) Molybdopterin => Adenylated molybdopterin. Reaction R09726. No gene is listed for this step.
(5) Adenylated molybdopterin => Molybdoenzyme molybdenum cofactor. Adenylated molybdopterin + Molybdate <=> Molybdoenzyme molybdenum cofactor + AMP + H2O (R09735, EC 2.10.1.1). Catalysed by molybdopterin molybdotransferase: Pflav_032350, Pflav_064740, Pflav_070460.

[Further reactions]
- GTP => 2,5-Diamino-6-(5-phospho-D-ribosylamino)pyrimidin-4(3H)-one. GTP + 4 H2O <=> Formate + 2,5-Diamino-6-(5-phospho-D-ribosylamino)pyrimidin-4(3H)-one + 2 Orthophosphate (R00425, EC 3.5.4.25). Catalysed by 3,4-dihydroxy 2-butanone 4-phosphate synthase / GTP cyclohydrolase II: ribA (Pflav_007090).
- 7,8-Dihydroneopterin => 7,8-Dihydroxanthopterin. 7,8-Dihydroneopterin + Oxygen <=> 7,8-Dihydroxanthopterin + Formate + Glycolaldehyde (R11037, EC 1.13.11.81). Catalysed by 7,8-dihydroneopterin aldolase/epimerase/oxygenase: folB.
- 7,8-Dihydroneopterin <=> 7,8-Dihydromonapterin (R11073, EC 5.1.99.8). Catalysed by 7,8-dihydroneopterin aldolase/epimerase/oxygenase: folB.
- 4-(beta-D-Ribofuranosyl)aniline 5'-phosphate + 6-Hydroxymethyl-7,8-dihydropterin diphosphate => N-[(7,8-Dihydropterin-6-yl)methyl]-4-(beta-D-ribofuranosyl)aniline 5'-phosphate. 6-Hydroxymethyl-7,8-dihydropterin diphosphate + 4-(beta-D-Ribofuranosyl)aniline 5'-phosphate <=> N-[(7,8-Dihydropterin-6-yl)methyl]-4-(beta-D-ribofuranosyl)aniline 5'-phosphate + Diphosphate (R10339, EC 2.5.1.105). Catalysed by 7,8-dihydropterin-6-yl-methyl-4-(beta-D-ribofuranosyl)aminobenzene 5'-phosphate synthase: Pflav_047650.
- Tetrahydrofolate <=> THF-L-glutamate. ATP + Tetrahydrofolate + L-Glutamate <=> ADP + Orthophosphate + THF-L-glutamate (R00942, EC 6.3.2.17). Catalysed by dihydrofolate synthase / folylpolyglutamate synthase: Pflav_058190.
- 4a-Hydroxytetrahydrobiopterin => Dihydrobiopterin. 4a-Hydroxytetrahydrobiopterin <=> Dihydrobiopterin + H2O (R04734, EC 4.2.1.96). Catalysed by 4a-hydroxytetrahydrobiopterin dehydratase: Pflav_063020, phhB (Pflav_081620).
- Chorismate => 4-Amino-4-deoxychorismate. Chorismate + L-Glutamine <=> 4-Amino-4-deoxychorismate + L-Glutamate (R01716, EC 2.6.1.85). Catalysed by para-aminobenzoate synthetase component II: Pflav_069430; para-aminobenzoate synthetase component I: Pflav_035520.
- 4-Amino-4-deoxychorismate => 4-Aminobenzoate. 4-Amino-4-deoxychorismate <=> 4-Aminobenzoate + Pyruvate (R05553, EC 4.1.3.38). Catalysed by 4-amino-4-deoxychorismate lyase: Pflav_066010.
- THF-polyglutamate <=> THF-polyglutamate. ATP + THF-polyglutamate(n) + L-Glutamate <=> ADP + Orthophosphate + THF-polyglutamate(n+1) (R04241, EC 6.3.2.17). Catalysed by dihydrofolate synthase / folylpolyglutamate synthase: Pflav_058190.

[Other genes on the map]
- Pflav_050430: phosphodiesterase/alkaline phosphatase
- [EC:3.1.3.1]
